UDP-N-acetyl-alpha-D-glucosamine biosynthesis in Cellulomonas denverensis

Class: Nucleotide-sugar biosynthesis. Proteins placed by automatic annotation (unreviewed entries).

Sub-pathway: UDP-N-acetyl-alpha-D-glucosamine from N-acetyl-alpha-D-glucosamine 1-phosphate
Step 1 of 1: UDP-N-acetylglucosamine diphosphorylase (EC 2.7.7.23); glucosamine-1-phosphate N-acetyltransferase (EC 2.3.1.157). Genes: glmU (HGA03_01140, A0A7X6KS55)
  N-acetyl-alpha-D-glucosamine 1-phosphate + UTP + H(+) = UDP-N-acetyl-alpha-D-glucosamine + diphosphate [RHEA:13509]
  alpha-D-glucosamine 1-phosphate + acetyl-CoA = N-acetyl-alpha-D-glucosamine 1-phosphate + CoA + H(+) [RHEA:13725]
